Pathway: Starch and sucrose metabolism - Pseudomonas trivialis
KEGG pathway ptv00500
Organism: Pseudomonas trivialis (Prokaryotes > Bacteria > other Gammaproteobacteria > Pseudomonas)
Genes are placed on KEGG's reference pathway by orthology. The organism may not use every step.
Class: Metabolism > Carbohydrate metabolism

## Trehalose biosynthesis, D-glucose-1P => trehalose (module M00565, partly present)
(1) D-Glucose 1-phosphate => ADP-glucose. Reaction R00948. No gene is listed for this step.
(2) ADP-glucose => Amylose. ADP-glucose + Amylose <=> ADP + Amylose (R02421, EC 2.4.1.21). Catalysed by starch synthase: AA957_28260.
(3) Amylose <=> Starch (R02110, EC 2.4.1.18). Catalysed by 1,4-alpha-glucan branching enzyme: AA957_01445.
(4) Starch => Maltodextrin. Starch + n H2O <=> (n+1) Maltodextrin (R11261, EC 3.2.1.68). Catalysed by isoamylase: AA957_28235.
(5) Maltodextrin <=> 1-alpha-D-[(1->4)-alpha-D-Glucosyl](n-1)-alpha-D-glucopyranoside (R01824, EC 5.4.99.15). Catalysed by (1->4)-alpha-D-glucan 1-alpha-D-glucosylmutase: AA957_28245.
(6) 1-alpha-D-[(1->4)-alpha-D-Glucosyl](n-1)-alpha-D-glucopyranoside => alpha,alpha-Trehalose. 1-alpha-D-[(1->4)-alpha-D-Glucosyl](n-1)-alpha-D-glucopyranoside + H2O <=> alpha,alpha-Trehalose + Maltodextrin (R11256, EC 3.2.1.141). Catalysed by maltooligosyltrehalose trehalohydrolase: AA957_28255.

## Glycogen degradation, glycogen => glucose-6P (module M00855, partly present)
(1) Starch => D-Glucose 1-phosphate. Starch + Orthophosphate <=> Amylose + D-Glucose 1-phosphate (R02111, EC 2.4.1.1). Catalysed by glycogen phosphorylase: AA957_12340; 4-alpha-glucanotransferase: AA957_28250.
(2) D-Glucose 1-phosphate <=> D-Glucose 6-phosphate (R08639, EC 5.4.2.2). Catalysed by phosphoglucomutase: AA957_00370; phosphomannomutase / phosphoglucomutase: AA957_15200.

## Further reactions
- D-Glucose 1-phosphate => UDP-glucose. UTP + D-Glucose 1-phosphate <=> Diphosphate + UDP-glucose (R00289, EC 2.7.7.9). Catalysed by UTP--glucose-1-phosphate uridylyltransferase: AA957_29025.
- D-Glucose => D-Glucose 6-phosphate. ATP + D-Glucose <=> ADP + D-Glucose 6-phosphate (R00299, EC 2.7.1.2). Catalysed by glucokinase: AA957_20050.
- D-Glucose 6-phosphate <=> D-Fructose 6-phosphate (R00771, EC 5.3.1.9). Catalysed by glucose-6-phosphate isomerase: AA957_18750.
- alpha-Maltose 1-phosphate => Amylose. alpha-Maltose 1-phosphate + Amylose(n) <=> Orthophosphate + Amylose(n+2) (R09994, EC 2.4.99.16). Catalysed by starch synthase (maltosyl-transferring): AA957_01455.
- Cellobiose => D-Glucose. Cellobiose + H2O <=> 2 D-Glucose (R00306, EC 3.2.1.21). Catalysed by beta-glucosidase: AA957_07125, AA957_24495.
- Cellobiose => 6-Phospho-beta-D-glucosyl-(1,4)-D-glucose. Protein N(pi)-phospho-L-histidine + Cellobiose <=> Protein histidine + 6-Phospho-beta-D-glucosyl-(1,4)-D-glucose (R11172, EC 2.7.1.205). Catalysed by cellobiose PTS system EIIC component: AA957_27420.
- Cellodextrin => Cellobiose + D-Glucose. Cellodextrin + (n-2) H2O <=> (n-2) D-Glucose + Cellobiose (R02887, EC 3.2.1.21). Catalysed by beta-glucosidase: AA957_07125, AA957_24495.
- Starch <=> Dextrin + Maltose (R02112, EC 3.2.1.1). Catalysed by maltose alpha-D-glucosyltransferase / alpha-amylase: AA957_01450.
- Maltose <=> alpha,alpha-Trehalose (R01557, EC 5.4.99.16). Catalysed by maltose alpha-D-glucosyltransferase / alpha-amylase: AA957_01450.
- Maltose => D-Glucose + Amylose. Amylose + n D-Glucose <=> n Maltose (R05196, EC 2.4.1.25). Catalysed by 4-alpha-glucanotransferase: AA957_28250.
- Maltodextrin => Maltose. Maltodextrin + H2O <=> Maltose (R11262, EC 3.2.1.1). Catalysed by maltose alpha-D-glucosyltransferase / alpha-amylase: AA957_01450.
- D-Fructose => D-Fructose 6-phosphate. ATP + D-Fructose <=> ADP + D-Fructose 6-phosphate (R00760, EC 2.7.1.4). Catalysed by fructokinase: AA957_01560.
- Sucrose => Levan + D-Glucose. D-Glucose + Levan <=> Sucrose + Levan (R05140, EC 2.4.1.10). Catalysed by levansucrase: AA957_03125.
- UDP-glucose => Cellulose. UDP-glucose + Cellulose <=> UDP + Cellulose (R02889, EC 2.4.1.12). Catalysed by cellulose synthase (UDP-forming): AA957_12585.
- beta-D-Glucoside => D-Glucose. beta-D-Glucoside + H2O <=> D-Glucose + ROH (R03527, EC 3.2.1.21). Catalysed by beta-glucosidase: AA957_07125, AA957_24495.
